Protein homeostasis > proteolysis > serine-type peptidase activities > S8-class protease (subtilisin) families > protease (SBT6.1)
Gossypium hirsutum, MapMan bin assignment (PLAZA 5.0)

Identifier: 19.4.2.1.6
Parent bin: Protein homeostasis > proteolysis > serine-type peptidase activities > S8-class protease (subtilisin) families

Genes assigned to this bin (12):
- Gohir.A05G023600
- Gohir.A06G119402
- Gohir.A08G241500
- Gohir.A08G250201
- Gohir.A10G147200
- Gohir.A12G025200
- Gohir.D04G083366
- Gohir.D05G025033
- Gohir.D05G025100
- Gohir.D07G157100
- Gohir.D08G262300
- Gohir.D09G033000
